Organism: Hungatella effluvii. Proteins placed by automatic annotation (unreviewed entries).

Sub-pathway: L-tryptophan from chorismate
Step 2 of 5: anthranilate phosphoribosyltransferase (EC 2.4.2.18). Genes: trpD (DFR60_11294, A0A2V3XYQ9)
  N-(5-phospho-beta-D-ribosyl)anthranilate + diphosphate = 5-phospho-alpha-D-ribose 1-diphosphate + anthranilate [RHEA:11768]
Step 3 of 5: phosphoribosylanthranilate isomerase (EC 5.3.1.24). Genes: trpF (DFR60_11296, A0A2V3Y0D3)
  N-(5-phospho-beta-D-ribosyl)anthranilate = 1-(2-carboxyphenylamino)-1-deoxy-D-ribulose 5-phosphate [RHEA:21540]
Step 4 of 5: indole-3-glycerol-phosphate synthase (EC 4.1.1.48). Genes: trpC (DFR60_11295, A0A2V3XYK4)
  1-(2-carboxyphenylamino)-1-deoxy-D-ribulose 5-phosphate + H(+) = (1S,2R)-1-C-(indol-3-yl)glycerol 3-phosphate + CO2 + H2O [RHEA:23476]
Step 5 of 5: tryptophan synthase (EC 4.2.1.20). Genes: DFR60_12456 (A0A2V3XWQ2), trpA (DFR60_11298, A0A2V3XZ92), trpB (DFR60_105327, A0A2V3Y667), trpB (DFR60_11297, A0A2V3YD09)
  (1S,2R)-1-C-(indol-3-yl)glycerol 3-phosphate + L-serine = D-glyceraldehyde 3-phosphate + L-tryptophan + H2O [RHEA:10532]

Pathway: L-tryptophan biosynthesis (amino-acid biosynthesis) in Hungatella effluvii.
